Cysteine Metabolism in Salinicoccus albus DSM 19776 YIM Y21
Subsystem of EMBL GEMs Salinicoccus albus DSM 19776 YIM Y21, a genome-scale metabolic model of Salinicoccus albus DSM 19776 YIM Y21. It holds 12 reactions and 14 genes.
The model file names no subsystems; reactions are grouped by the subsystem or pathway that their identifiers have in BiGG, VMH, KEGG or MetaCyc, so a group may be only a fragment of its pathway.

1. Alanyl aminopeptidase (cys-gly), EC 3.4.13.18
   Cys-Gly + H2O → L-Cysteine + Glycine  (cytosol)
   Genes: WP_020007823.1 or WP_020008514.1

2. Cysteine synthase  Thiosulfate, EC 2.5.1.47, 2.5.1.49, 4.2.99.8
   O-Acetyl-L-serine + Reduced thioredoxin + Thiosulfate ⇌ Acetate + L-Cysteine + H+ + Sulfite + Oxidized thioredoxin  (cytosol)
   Genes: WP_020006487.1

3. Cysteine desulfurase
   L-Cysteine → L-Alanine + Sulfur  (cytosol)
   Genes: WP_020008514.1

4. Sulfate adenyltransferase, EC 2.7.7.4
   ATP + GTP + H2O + Sulfate → Adenosine 5'-phosphosulfate + GDP + Phosphate + Diphosphate  (cytosol)
   Genes: WP_020007570.1 or (WP_020006581.1 and WP_020008486.1)

5. Adenylyl-sulfate kinase, EC 2.7.1.25
   Adenosine 5'-phosphosulfate + ATP → ADP + H+ + 3'-Phosphoadenylyl sulfate  (cytosol)
   Genes: WP_020007148.1 or WP_020008250.1

6. Phosphoadenylyl-sulfate reductase (thioredoxin), EC 1.8.4.8
   3'-Phosphoadenylyl sulfate + Reduced thioredoxin → 2 H+ + Adenosine 3',5'-bisphosphate + Sulfite + Oxidized thioredoxin  (cytosol)
   Genes: WP_020006420.1 or WP_020007155.1

7. 3',5'-bisphosphate nucleotidase, EC 3.1.3.7
   H2O + Adenosine 3',5'-bisphosphate → AMP + Phosphate  (cytosol)

8. Serine O-acetyltransferase, EC 2.3.1.30
   Acetyl-CoA + L-Serine ⇌ O-Acetyl-L-serine + CoA  (cytosol)
   Genes: WP_020007552.1 or WP_020007784.1

9. Cysteine synthase, EC 2.5.1.65
   O-Acetyl-L-serine + Hydrogen sulfide → Acetate + L-Cysteine + H+  (cytosol)
   Genes: WP_020006487.1 or WP_020006907.1 or WP_020008049.1

10. Cysteine synthase, EC 2.5.1.47, 2.5.1.65
   O-Acetyl-L-serine + Hydrogen sulfide → Acetate + L-Cysteine  (cytosol)
   Genes: WP_020006487.1

11. O-acetyl-L-serine sulfhydrylase, EC 2.5.1.47
   O-Acetyl-L-serine + Thiosulfate → Acetate + S-Sulfo-L-cysteine  (cytosol)
   Genes: WP_020006487.1

12. S-sulfo-L-cysteine sulfite lyase
   2 Reduced glutathione + S-Sulfo-L-cysteine → L-Cysteine + Oxidized glutathione + H+ + Sulfite  (cytosol)

Genes: WP_020007148.1, WP_020008250.1, WP_020006487.1, WP_020007823.1, WP_020008514.1, WP_020006907.1, WP_020008049.1, WP_020006420.1, WP_020007155.1, WP_020007570.1, WP_020006581.1, WP_020008486.1, WP_020007552.1, WP_020007784.1